Na+-translocating NADH dehydrogenase in Candidatus Sulfidibacterium hydrothermale

Genome GCF_020149915.1 (Bacteroidota); 6 of 7 orthologous groups present.

- NqrA, Na+-transporting NADH:ubiquinone oxidoreductase, subunit NqrA (COG1726; EC 7.2.1.1): LA303_RS10335 (WP_240525293.1, 449 aa)
- NqrB, Na+-transporting NADH:ubiquinone oxidoreductase, subunit NqrB (COG1805; EC 7.2.1.1): LA303_RS10340 (WP_240525295.1, 382 aa)
- NqrC, Na+-transporting NADH:ubiquinone oxidoreductase, subunit NqrC (COG2869; EC 7.2.1.1): LA303_RS10345 (WP_240525297.1, 245 aa)
- NqrD, Na+-transporting NADH:ubiquinone oxidoreductase, subunit NqrD (COG1347; EC 7.2.1.1): LA303_RS10350 (WP_240525299.1, 202 aa)
- NqrE, Na+-transporting NADH:ubiquinone oxidoreductase, subunit NqrE (COG2209; EC 7.2.1.1): LA303_RS10355 (WP_240525301.1, 205 aa)
- NqrF, Na+-transporting NADH:ubiquinone oxidoreductase, subunit NqrF (COG2871; EC 7.2.1.1): LA303_RS10360 (WP_240525303.1, 419 aa)
Not found in this genome: NqrM (COG2991)
